Anaplerotic Reactions in Arenimonas malthae CC JY 1
Subsystem of EMBL GEMs Arenimonas malthae CC JY 1, a genome-scale metabolic model of Arenimonas malthae CC JY 1. It holds 7 reactions and 7 genes.
The model file names no subsystems; reactions are grouped by the subsystem or pathway that their identifiers have in BiGG, VMH, KEGG or MetaCyc, so a group may be only a fragment of its pathway.

1. Isocitrate lyase, EC 4.1.3.1
   Isocitrate → Glyoxylate + Succinate  (cytosol)
   Genes: WP_043799998.1

2. Malate synthase, EC 2.3.3.9
   Acetyl-CoA + Glyoxylate + H2O → CoA + H+ + L-Malate  (cytosol)
   Genes: WP_043799996.1

3. Malic enzyme (NADP), EC 1.1.1.40
   L-Malate + NADP+ → CO2 + NADPH + Pyruvate  (cytosol)
   Genes: WP_043803897.1

4. Inorganic diphosphatase, EC 3.6.1.1
   H2O + Diphosphate → H+ + 2 Phosphate  (cytosol)
   Genes: WP_043804098.1 or WP_043804933.1

5. Inorganic triphosphatase, EC 3.6.1.25
   H2O + Inorganic triphosphate → H+ + Phosphate + Diphosphate  (cytosol)
   Genes: WP_043804933.1

6. Phosphoenolpyruvate carboxylase, EC 4.1.1.31
   CO2 + H2O + Phosphoenolpyruvate → H+ + Oxaloacetate + Phosphate  (cytosol)
   Genes: WP_052385848.1

7. Phosphoenolpyruvate carboxykinase, EC 4.1.1.49
   ATP + Oxaloacetate → ADP + CO2 + Phosphoenolpyruvate  (cytosol)
   Genes: WP_043804014.1

Genes: WP_043799998.1, WP_043799996.1, WP_043803897.1, WP_043804098.1, WP_043804933.1, WP_052385848.1, WP_043804014.1